A KEGG organism pathway
Organism: Actinokineospora auranticolor (Prokaryotes > Bacteria > Actinomycetota > Actinokineospora)
The steps and any description are KEGG's general ones. This genome's genes are matched to them by orthology.
Only part of this genome's gene assignments is listed here.

## Reactions
Palmitoyl-CoA => Hexadecanoic acid. Palmitoyl-CoA + H2O <=> CoA + Hexadecanoic acid (R01274, EC 3.1.2.20). Catalysed by acyl-CoA thioesterase II: tesB (V5P93_005338).

The pathway described above: Biosynthesis of unsaturated fatty acids - Actinokineospora auranticolor
KEGG pathway aaur01040
Class: Metabolism > Lipid metabolism
